Tetrahydrofolate interconversion in Petrotoga miotherma DSM 10691

Class: One-carbon metabolism. Proteins placed by automatic annotation (unreviewed entries).

Member: glycine hydroxymethyltransferase (EC 2.1.2.1). Genes: glyA (X928_07700, A0A2K1P8Z6)
  (6R)-5,10-methylene-5,6,7,8-tetrahydrofolate + glycine + H2O = (6S)-5,6,7,8-tetrahydrofolate + L-serine [RHEA:15481]
Member: methylenetetrahydrofolate reductase (NADH) (EC 1.5.1.54); methylenetetrahydrofolate reductase [NAD(P)H] (EC 1.5.1.20). Genes: X928_03330 (A0A2K1PEP5)
  (6S)-5-methyl-5,6,7,8-tetrahydrofolate + NAD(+) = (6R)-5,10-methylene-5,6,7,8-tetrahydrofolate + NADH + H(+) [RHEA:19821]
Member: formate--tetrahydrofolate ligase (EC 6.3.4.3). Genes: fhs (X928_03035, A0A2K1PEW1)
  (6S)-5,6,7,8-tetrahydrofolate + formate + ATP = (6R)-10-formyltetrahydrofolate + ADP + phosphate [RHEA:20221]
Member: methylenetetrahydrofolate dehydrogenase (NADP(+)) (EC 1.5.1.5); methenyltetrahydrofolate cyclohydrolase (EC 3.5.4.9). Genes: folD (X928_03040, A0A2K1PEU8)
  (6R)-5,10-methylene-5,6,7,8-tetrahydrofolate + NADP(+) = (6R)-5,10-methenyltetrahydrofolate + NADPH [RHEA:22812]
  (6R)-5,10-methenyltetrahydrofolate + H2O = (6R)-10-formyltetrahydrofolate + H(+) [RHEA:23700]
